Organism: Blastochloris viridis. Proteins placed by automatic annotation (unreviewed entries).

Sub-pathway: phosphatidylethanolamine from CDP-diacylglycerol
Step 2 of 2: phosphatidylserine decarboxylase (EC 4.1.1.65). Genes: psd (BVIRIDIS_16450, A0A0H5BD04)
  a 1,2-diacyl-sn-glycero-3-phospho-L-serine + H(+) = a 1,2-diacyl-sn-glycero-3-phosphoethanolamine + CO2 [RHEA:20828]

Pathway: phosphatidylethanolamine biosynthesis (phospholipid metabolism) in Blastochloris viridis.
